Organism: Anas platyrhynchos. Proteins placed by automatic annotation (unreviewed entries).

Other members. Genes: Anapl_00135 (R0K2C2), Anapl_17062 (R0L8A2), Anapl_13911 (R0LQF6)

Pathway: heparin biosynthesis (glycan metabolism) in Anas platyrhynchos.
